Organism: Acinetobacter tandoii DSM 14970 = CIP 107469. Proteins placed by automatic annotation (unreviewed entries).

Sub-pathway: FMN from riboflavin (ATP route)
Step 1 of 1: riboflavin kinase (EC 2.7.1.26); FAD synthase (EC 2.7.7.2). Genes: I593_00554 (R9B8M9)
  riboflavin + ATP = FMN + ADP + H(+) [RHEA:14357]
  FMN + ATP + H(+) = FAD + diphosphate [RHEA:17237]

Pathway: FMN biosynthesis (cofactor biosynthesis) in Acinetobacter tandoii DSM 14970 = CIP 107469.
